Pathway: beta-Lactam resistance - Vibrio kanaloae
KEGG pathway vka01501
Organism: Vibrio kanaloae (Prokaryotes > Bacteria > other Gammaproteobacteria > Vibrio)
Genes are placed on KEGG's reference pathway by orthology. The organism may not use every step.
Class: Human Diseases > Drug resistance: antimicrobial

The beta-lactam antibiotics are the most widely used group of antibiotics, which exert their effect by interfering with the structural crosslinking of peptidoglycans in bacterial cell walls. Over the past decades, a rapid increase in the number of beta-lactam-resistant clinical isolates is observed. Bacterial resistance to beta-lactam antibiotics can be achieved by any of the following strategies: producing inactivating enzymes called beta-lactamases, altering the beta-lactam targets of penicillin-binding proteins (PBPs), reducing transport of beta-lactams into the periplasmic space via changes in porins, and using the mechanisms for exclusion of beta-lactams by way of efflux pumps. Resistance may result from intrinsic properties of organisms, through gene mutations, and through plasmid- and transposon-specified genes.

## Interactions and regulation (reference wiring, genes placed by orthology)
  Key: -> activation, -| inhibition, => induced expression, =| repressed expression, --- binding, -+- dissociation, ..> indirect effect, -/- lost interaction, ... state change.
  BTD91_18635 [ompF] -> beta-Lactam antibiotics
  beta-Lactam antibiotics -| BTD91_07600 [mrcA]; mrdA; BTD91_04115 [ftsI]; the complex of vexH/BTD91_06075 [acrB]/BTD91_18800 [acrB] + BTD91_06070 [acrA]/BTD91_11080 [acrA]/BTD91_18795 [acrA] + tolC/BTD91_00145 [tolC]/BTD91_14460 [tolC]
  beta-Lactam antibiotics -> BTD91_09935 [ampG]; oppB group (oppB, oppC, oppF, BTD91_01625 [oppA], BTD91_16300 [oppA], BTD91_01610 [oppD], BTD91_16670 [oppF]) (indirect effect)
  oppB group -> nagZ (indirect effect)
  BTD91_09935 [ampG] -> nagZ (indirect effect)
  BTD91_06065 [acrR] =| BTD91_06070 [acrA]/BTD91_11080 [acrA]/BTD91_18795 [acrA]; vexH/BTD91_06075 [acrB]/BTD91_18800 [acrB]
  bla -| beta-Lactam antibiotics

## Genes
  BTD91_18635: porin [K09476]
  BTD91_09935: MFS transporter [K08218]
  nagZ (BTD91_03605): beta-N-acetylhexosaminidase [K01207; EC 3.2.1.52]
  BTD91_01625: oligopeptide ABC transporter substrate-binding protein OppA [K15580]
  BTD91_16300: oligopeptide ABC transporter substrate-binding protein OppA [K15580]
  oppB (BTD91_01620): oligopeptide ABC transporter permease OppB [K15581]
  oppC (BTD91_01615): oligopeptide ABC transporter permease OppC [K15582]
  BTD91_01610: ABC transporter ATP-binding protein [K15583]
  BTD91_16670: ABC transporter ATP-binding protein [K10823, K15583]
  oppF (BTD91_01605): murein tripeptide/oligopeptide ABC transporter ATP binding protein OppF [K10823]
  bla (BTD91_14675): class A beta-lactamase [K17836; EC 3.5.2.6]
  BTD91_06065: TetR/AcrR family transcriptional regulator [K18136]
  BTD91_06070: efflux RND transporter periplasmic adaptor subunit [K03585]
  BTD91_11080: efflux RND transporter periplasmic adaptor subunit [K03585]
  BTD91_18795: efflux RND transporter periplasmic adaptor subunit [K03585]
  BTD91_06075: multidrug efflux RND transporter permease subunit [K18138]
  vexH (BTD91_11085): vibriobactin export RND transporter permease subunit VexH [K18138]
  BTD91_18800: efflux RND transporter permease subunit [K18138]
  BTD91_00145: TolC family protein [K12340]
  tolC (BTD91_04245): outer membrane channel protein TolC [K12340]
  BTD91_14460: TolC family protein [K12340]
  BTD91_07600: PBP1A family penicillin-binding protein [K05366; EC 2.4.99.28, 3.4.16.4]
  mrdA (BTD91_10055): penicillin-binding protein 2 [K05515; EC 3.4.16.4]
  mrdA (BTD91_20270): penicillin-binding protein 2 [K05515; EC 3.4.16.4]
  BTD91_04115: peptidoglycan glycosyltransferase FtsI [K03587; EC 3.4.16.4]

## Related pathways
  Peptidoglycan biosynthesis
